MapMan bin: Photosynthesis > photophosphorylation > photosystem I > LHC-I complex > component LHCa3
Species: Oryza sativa ssp. japonica
Database: MapMan bin assignment (PLAZA 5.0)
Identifier: 1.1.4.1.3
Parent bin: Photosynthesis > photophosphorylation > photosystem I > LHC-I complex

Genes assigned to this bin (1):
- LOC4328623 (chlorophyll a-b binding protein 8, chloroplastic)
